Coenzyme metabolism > tetrapyrrol biosynthesis > heme biosynthesis and modification
Digitaria exilis, MapMan bin assignment (PLAZA 5.0)

Identifier: 7.12.5
Parent bin: Coenzyme metabolism > tetrapyrrol biosynthesis
Child terms with annotated genes: Coenzyme metabolism > tetrapyrrol biosynthesis > heme biosynthesis and modification > ferrochelatase (4); Coenzyme metabolism > tetrapyrrol biosynthesis > heme biosynthesis and modification > heme oxygenase (4); Coenzyme metabolism > tetrapyrrol biosynthesis > heme biosynthesis and modification > phytochromobilin synthase (2)

Coenzyme metabolism > tetrapyrrol biosynthesis > heme biosynthesis and modification > ferrochelatase (4):
- Dexi2A01G0014320
- Dexi1B01G0016090
- Dexi1A01G0017240
- Dexi2B01G0013310

Coenzyme metabolism > tetrapyrrol biosynthesis > heme biosynthesis and modification > heme oxygenase (4):
Dexi4A01G0016750 Dexi4B01G0016560 Dexi9A01G0033380 Dexi9B01G0032210

Coenzyme metabolism > tetrapyrrol biosynthesis > heme biosynthesis and modification > phytochromobilin synthase (2):
Dexi5A01G0038720, Dexi5B01G0038480
